Starch and sucrose metabolism - Rhodococcus qingshengii
KEGG pathway rqi00500
Organism: Rhodococcus qingshengii (Prokaryotes > Bacteria > Actinomycetota > Rhodococcus)
Genes are placed on KEGG's reference pathway by orthology. The organism may not use every step.
Class: Metabolism > Carbohydrate metabolism

Glycogen biosynthesis, glucose-1P => glycogen/starch (module M00854, complete in this genome)
(1) D-Glucose 1-phosphate => UDP-glucose. UTP + D-Glucose 1-phosphate <=> Diphosphate + UDP-glucose (R00289, EC 2.7.7.9). Catalysed by UTP--glucose-1-phosphate uridylyltransferase: C1M55_06585, C1M55_22115.
(2) UDP-glucose => Amylose. UDP-glucose + Amylose <=> UDP + Amylose (R00292, EC 2.4.1.11). Catalysed by glycogen synthase: C1M55_12370.
(3) From the substrate of step 1: D-Glucose 1-phosphate => ADP-glucose. ATP + D-Glucose 1-phosphate <=> Diphosphate + ADP-glucose (R00948, EC 2.7.7.27). Catalysed by glucose-1-phosphate adenylyltransferase: glgC (C1M55_20535).
(4) ADP-glucose => Amylose. Reaction R02421. No gene is listed for this step.
(5) Amylose <=> Starch (R02110, EC 2.4.1.18). Catalysed by 1,4-alpha-glucan branching enzyme: C1M55_19290; 1,4-alpha-glucan branching enzyme: C1M55_12375.

Trehalose biosynthesis, D-glucose-1P => trehalose (module M00565, partly present)
(1) D-Glucose 1-phosphate => ADP-glucose. Reaction R00948 (glgC), as in step 3 of module M00854.
(2) ADP-glucose => Amylose. Reaction R02421. No gene is listed for this step.
(3) Amylose => Starch. Reaction R02110 (C1M55_19290, C1M55_12375), as in step 5 of module M00854.
(4) Starch => Maltodextrin. Starch + n H2O <=> (n+1) Maltodextrin (R11261, EC 3.2.1.68). Catalysed by isoamylase: glgX (C1M55_12325), glgX (C1M55_17260).
(5) Maltodextrin <=> 1-alpha-D-[(1->4)-alpha-D-Glucosyl](n-1)-alpha-D-glucopyranoside (R01824, EC 5.4.99.15). Catalysed by (1->4)-alpha-D-glucan 1-alpha-D-glucosylmutase: treY (C1M55_17265).
(6) 1-alpha-D-[(1->4)-alpha-D-Glucosyl](n-1)-alpha-D-glucopyranoside => alpha,alpha-Trehalose. 1-alpha-D-[(1->4)-alpha-D-Glucosyl](n-1)-alpha-D-glucopyranoside + H2O <=> alpha,alpha-Trehalose + Maltodextrin (R11256, EC 3.2.1.141). Catalysed by maltooligosyltrehalose trehalohydrolase: treZ (C1M55_17350).

Glycogen degradation, glycogen => glucose-6P (module M00855, partly present)
(1) Starch => D-Glucose 1-phosphate. Starch + Orthophosphate <=> Amylose + D-Glucose 1-phosphate (R02111, EC 2.4.1.1). Catalysed by glycogen phosphorylase: C1M55_19280.
(2) D-Glucose 1-phosphate <=> D-Glucose 6-phosphate (R08639, EC 5.4.2.2). Catalysed by phosphoglucomutase: C1M55_11860.

Further reactions
  D-Glucose => D-Glucose 6-phosphate. ATP + D-Glucose <=> ADP + D-Glucose 6-phosphate (R00299, EC 2.7.1.2). Catalysed by glucokinase: C1M55_05450, C1M55_17630, C1M55_04710.
  alpha,alpha-Trehalose => D-Glucose. alpha,alpha-Trehalose + H2O <=> 2 D-Glucose (R00010, EC 3.2.1.28). Catalysed by alpha,alpha-trehalase: C1M55_18530.
  D-Glucose 6-phosphate <=> D-Fructose 6-phosphate (R00771, EC 5.3.1.9). Catalysed by glucose-6-phosphate isomerase: C1M55_22340.
  UDP-glucose + D-Glucose 6-phosphate => alpha,alpha'-Trehalose 6-phosphate. UDP-glucose + alpha-D-Glucose 6-phosphate <=> UDP + alpha,alpha'-Trehalose 6-phosphate (R02737, EC 2.4.1.15). Catalysed by trehalose 6-phosphate synthase: C1M55_06485, C1M55_04810.
  alpha,alpha'-Trehalose 6-phosphate => alpha,alpha-Trehalose. alpha,alpha'-Trehalose 6-phosphate + H2O <=> alpha,alpha-Trehalose + Orthophosphate (R02778, EC 3.1.3.12). Catalysed by trehalose 6-phosphate phosphatase: otsB (C1M55_14650).
  alpha,alpha-Trehalose => alpha,alpha'-Trehalose 6-phosphate. alpha,alpha-Trehalose + Protein N(pi)-phospho-L-histidine <=> alpha,alpha'-Trehalose 6-phosphate + Protein histidine (R02780, EC 2.7.1.201). Catalysed by sugar PTS system EIIA component: C1M55_19670.
  D-Glucose 1-phosphate + ADP-glucose => alpha-Maltose 1-phosphate. ADP-glucose + D-Glucose 1-phosphate <=> ADP + alpha-Maltose 1-phosphate (R11530, EC 2.4.1.342). Catalysed by alpha-maltose-1-phosphate synthase: C1M55_20540.
  alpha-Maltose 1-phosphate => Amylose. alpha-Maltose 1-phosphate + Amylose(n) <=> Orthophosphate + Amylose(n+2) (R09994, EC 2.4.99.16). Catalysed by starch synthase (maltosyl-transferring): C1M55_19285.
  Cellobiose => D-Glucose. Cellobiose + H2O <=> 2 D-Glucose (R00306, EC 3.2.1.21). Catalysed by beta-glucosidase: C1M55_18785; beta-glucosidase: C1M55_14415, C1M55_17010.
  Cellodextrin => Cellobiose + D-Glucose. Cellodextrin + (n-2) H2O <=> (n-2) D-Glucose + Cellobiose (R02887, EC 3.2.1.21). Catalysed by beta-glucosidase: C1M55_18785; beta-glucosidase: C1M55_14415, C1M55_17010.
  Maltose => D-Glucose. Maltose + H2O <=> 2 D-Glucose (R00028, EC 3.2.1.20). Catalysed by alpha-glucosidase: C1M55_18885.
  Maltose => Maltose 6'-phosphate. Protein N(pi)-phospho-L-histidine + Maltose <=> Protein histidine + Maltose 6'-phosphate (R04111, EC 2.7.1.208). Catalysed by sugar PTS system EIIA component: C1M55_19670.
  Sucrose => D-Glucose + D-Fructose. Sucrose + H2O <=> D-Fructose + D-Glucose (R00801, EC 3.2.1.20). Catalysed by alpha-glucosidase: C1M55_18885.
  D-Fructose => D-Fructose 6-phosphate. ATP + D-Fructose <=> ADP + D-Fructose 6-phosphate (R00760, EC 2.7.1.4). Catalysed by fructokinase: C1M55_18150.
  beta-D-Glucoside => D-Glucose. beta-D-Glucoside + H2O <=> D-Glucose + ROH (R03527, EC 3.2.1.21). Catalysed by beta-glucosidase: C1M55_18785; beta-glucosidase: C1M55_14415, C1M55_17010.

Modules complete in this genome
  Glycogen biosynthesis, glucose-1P => glycogen/starch (M00854)
